Cagra.1508s0138 targets
Capsella grandiflora, PlantRegMap

Method: promoter motif matches that lie in conserved elements or pass the FunTFBS conservation filter

Targets with a functional binding site (FunTFBS) (47):
Cagra.0779s0013, Cagra.2306s0034, Cagra.0114s0052, Cagra.0569s0017, Cagra.1475s0005, Cagra.2636s0021, Cagra.1317s0061, Cagra.0684s0032, Cagra.4006s0008, Cagra.11502s0011, Cagra.1742s0024, Cagra.12113s0007, Cagra.0736s0033, Cagra.0402s0049, Cagra.6594s0027, Cagra.0134s0006, Cagra.0884s0012, Cagra.1062s0061, Cagra.0888s0033, Cagra.7127s0008, Cagra.1491s0001, Cagra.0495s0062, Cagra.5249s0025, Cagra.0487s0012, Cagra.0003s0001,
Cagra.2969s0006, Cagra.4348s0003, Cagra.3364s0005, Cagra.0993s0103, Cagra.7458s0001, Cagra.0926s0011, Cagra.5494s0015, Cagra.1209s0011, Cagra.0147s0022, Cagra.0244s0005, Cagra.1033s0012, Cagra.6777s0019, Cagra.0884s0011, Cagra.3166s0039, Cagra.1735s0007, Cagra.4586s0009, Cagra.1725s0077, Cagra.3392s0018, Cagra.2306s0033, Cagra.6845s0066, Cagra.0342s0027, Cagra.0922s0010

Targets with a motif in a conserved element (139):
Cagra.0016s0001, Cagra.0050s0056, Cagra.0050s0058, Cagra.0076s0004, Cagra.0086s0004, Cagra.0086s0008, Cagra.0179s0043, Cagra.0179s0044, Cagra.0210s0014, Cagra.0301s0024, Cagra.0334s0028, Cagra.0380s0062, Cagra.0430s0054, Cagra.0430s0055, Cagra.0454s0002, Cagra.0487s0008, Cagra.0487s0014, Cagra.0568s0054, Cagra.0568s0055, Cagra.0578s0009, Cagra.0578s0078, Cagra.0605s0036, Cagra.0612s0076, Cagra.0612s0091, Cagra.0612s0102,
Cagra.0622s0005, Cagra.0635s0032, Cagra.0635s0044, Cagra.0686s0059, Cagra.0716s0070, Cagra.0753s0013, Cagra.0753s0014, Cagra.0799s0015, Cagra.0839s0007, Cagra.0876s0006, Cagra.0876s0036, Cagra.0887s0005, Cagra.0891s0070, Cagra.0926s0098, Cagra.0993s0010, Cagra.0993s0069, Cagra.1062s0024, Cagra.1080s0001, Cagra.10840s0016, Cagra.12113s0009, Cagra.1226s0001, Cagra.1226s0012, Cagra.1226s0013, Cagra.1226s0053, Cagra.1226s0098,
Cagra.12562s0002, Cagra.1262s0037, Cagra.1262s0038, Cagra.1268s0031, Cagra.12696s0003, Cagra.1301s0012, Cagra.13025s0011, Cagra.13025s0012, Cagra.1317s0018, Cagra.1317s0067, Cagra.1317s0068, Cagra.1365s0001, Cagra.1418s0001, Cagra.1504s0028, Cagra.1504s0036, Cagra.1511s0001, Cagra.1517s0004, Cagra.1561s0054, Cagra.1562s0010, Cagra.15822s0004, Cagra.16070s0002, Cagra.1629s0059, Cagra.1632s0029, Cagra.1642s0025, Cagra.1642s0026,
Cagra.16435s0006, Cagra.16630s0002, Cagra.16630s0008, Cagra.1664s0001, Cagra.1681s0006, Cagra.1696s0012, Cagra.1725s0097, Cagra.1725s0098, Cagra.1725s0099, Cagra.1843s0003, Cagra.1889s0009, Cagra.1914s0024, Cagra.1961s0063, Cagra.1968s0026, Cagra.1968s0075, Cagra.2026s0013, Cagra.2111s0001, Cagra.21986s0008, Cagra.2418s0015, Cagra.24523s0002, Cagra.2471s0012, Cagra.2471s0055, Cagra.2492s0001, Cagra.2515s0031, Cagra.2564s0006,
Cagra.2564s0020, Cagra.2968s0019, Cagra.3126s0003, Cagra.3166s0005, Cagra.3181s0022, Cagra.3182s0003, Cagra.3217s0004, Cagra.3285s0014, Cagra.3364s0001, Cagra.3467s0049, Cagra.3501s0019, Cagra.3517s0004, Cagra.3527s0017, Cagra.3696s0004, Cagra.3704s0005, Cagra.3706s0045, Cagra.3706s0051, Cagra.3706s0052, Cagra.3782s0017, Cagra.3782s0019, Cagra.3790s0009, Cagra.3807s0031, Cagra.3812s0002, Cagra.3954s0016, Cagra.4003s0031,
Cagra.4093s0003, Cagra.4395s0141, Cagra.4395s0193, Cagra.4395s0194, Cagra.4686s0007, Cagra.5013s0002, Cagra.5017s0014, Cagra.5414s0063, Cagra.5557s0001, Cagra.6745s0011, Cagra.7055s0009, Cagra.7250s0006, Cagra.8346s0009, Cagra.8407s0001
